Apoptosis - Tauraco erythrolophus (red-crested turaco)
KEGG pathway teo04210
Organism: Tauraco erythrolophus (red-crested turaco) (Eukaryotes > Animals > Birds > other Neoaves)
Genes are placed on KEGG's reference pathway by orthology. The organism may not use every step.
Only part of this genome's gene assignments is listed here.
Class: Cellular Processes > Cell growth and death

Apoptosis is a genetically programmed process for the elimination of damaged or redundant cells by activation of caspases (aspartate-specific cysteine proteases). The onset of apoptosis is controlled by numerous interrelating processes. The 'extrinsic' pathway involves stimulation of members of the tumor necrosis factor (TNF) receptor subfamily, such as TNFRI, CD95/Fas or TRAILR (death receptors), located at the cell surface, by their specific ligands, such as TNF-alpha, FasL or TRAIL, respectively. The 'intrinsic' pathway is activated mainly by non-receptor stimuli, such as DNA damage, ER stress, metabolic stress, UV radiation or growth-factor deprivation. The central event in the 'intrinsic' pathway is the mitochondrial outer membrane permeabilization (MOMP), which leads to the release of cytochrome c. These two pathways converge at the level of effector caspases, such as caspase-3 and caspase-7. The third major pathway is initiated by the constituents of cytotoxic granules (e.g. Perforin and Granzyme B) that are released by CTLs (cytotoxic T-cells) and NK (natural killer) cells. Granzyme B, similarly to the caspases, cleaves its substrates after aspartic acid residues, suggesting that this protease has the ability to activate members of the caspase family directly. It is the balance between the pro-apoptotic and anti-apoptotic signals that eventually determines whether cells will undergo apoptosis, survive or proliferate. TNF family of ligands activates anti-apoptotic or cell-survival signals as well as apoptotic signals. NGF and Interleukin-3 promotes the survival, proliferation and differentiation of neurons or hematopoietic cells, respectively. Withdrawal of these growth factors leads to cell death, as described above.

## Interactions and regulation (reference wiring, genes placed by orthology)
- Key: -> activation, -| inhibition, => induced expression, =| repressed expression, --- binding, -+- dissociation, ..> indirect effect, -/- lost interaction, ... state change.
- TNFSF10 -> 104371771 [TNFRSF10A_B]
- 104371771 [TNFRSF10A_B] -> FADD
- FADD -> CASP8; CASP10
- CASP10 -> BID
- CASP8 -> CASP6; CASP3; CASP7; BID
- CASP6 -| LMNA/104373746 [LMNB]; ACTB/104374637 [ACTB_G1]
- CASP7 -| PARP1/PARP4/PARP3; ACTB/104374637 [ACTB_G1]
- CASP3 -| SPTAN1; PARP1/PARP4/PARP3; DFFA; ACTB/104374637 [ACTB_G1]
- FASLG -> FAS
- FAS -> FADD
- CFLAR -| CASP8; CASP10
- EIF2AK3 phosphorylates EIF2S1
- EIF2S1 -> ATF4
- Calcium cation -> CAPN11/104376259 [CAPN2]
- TNFRSF1A -> the complex of FADD + TRADD; the complex of TRAF2 + RIPK1 + TRADD
- the complex of FADD + TRADD -> CASP8; CASP10
- TRAF2 -> MAP3K14
- MAP3K14 -> CHUK/IKBKB (phosphorylation)
- CHUK/IKBKB phosphorylates NFKBIA
- NFKBIA -+- NFKB1
- NFKB1 => PTPN13; CFLAR; BIRC2/XIAP/BIRC5; GADD45G; TRAF1/TRAF2; BCL2L1; BCL2A1
- PIDD1 -> BID
- CTSB group (CTSB, CTSC, CTSD, CTSH, CTSL, CTSO, CTSS, CTSZ, 104382293 [CTSK], 104374993 [CTSL]) -| BCL2L1; BCL2; BIRC2/XIAP/BIRC5
- CTSB group -> BID
- BIRC2/XIAP/BIRC5 -| CASP9; CASP3; CASP7
- CASP9 -| PARP1/PARP4/PARP3
- CASP9 -> CASP6; CASP3; CASP7
- BCL2 -| BAK1
- BCL2L1 -| BAK1
- DIABLO -| BIRC2/XIAP/BIRC5
- MAPK9/MAPK10/MAPK8 -| BCL2L1; BCL2 (phosphorylation)
- MAPK9/MAPK10/MAPK8 -> BID
- MAPK9/MAPK10/MAPK8 -> JUN (phosphorylation)
- JUN => FAS; FASLG
- CYCS -> CASP9
- CYCS --- APAF1
- APAF1 -> CASP9
- HRAS/KRAS/NRAS -> RAF1
- RAF1 -> MAP2K1/MAP2K2 (phosphorylation)
- MAP2K1/MAP2K2 -> MAPK1 (phosphorylation)
- MAPK1 => BCL2 (indirect effect)
- PIK3CA group (PIK3CA, PIK3CB, PIK3CD, PIK3R2, PIK3R1, PIK3R3) -> Phosphatidylinositol-3,4,5-trisphosphate
- Phosphatidylinositol-3,4,5-trisphosphate -> PDPK1
- PDPK1 -> AKT1/AKT3 (phosphorylation)
- AKT1/AKT3 -> CHUK/IKBKB (phosphorylation)

## Genes
- PIK3CA (104375641): phosphatidylinositol 4,5-bisphosphate 3-kinase catalytic subunit alpha isoform [K00922; EC 2.7.1.153]
- PIK3CB (104376303): phosphatidylinositol 4,5-bisphosphate 3-kinase catalytic subunit beta isoform [K00922; EC 2.7.1.153]
- PIK3CD (104380380): LOW QUALITY PROTEIN: phosphatidylinositol 4,5-bisphosphate 3-kinase catalytic subunit delta isoform [K00922; EC 2.7.1.153]
- CTSC (104376003): dipeptidyl peptidase 1 [K01275; EC 3.4.14.1]
- CTSB (104380897): cathepsin B [K01363; EC 3.4.22.1]
- 104374993: cathepsin K-like [K01365; EC 3.4.22.15]
- CTSL (104380738): cathepsin L1 [K01365; EC 3.4.22.15]
- CTSH (104378620): pro-cathepsin H [K01366; EC 3.4.22.16]
- CAPN11 (104378125): LOW QUALITY PROTEIN: calpain-1 catalytic subunit-like [K01367; EC 3.4.22.52]
- CTSS (104373475): cathepsin S [K01368; EC 3.4.22.27]
- 104382293: LOW QUALITY PROTEIN: cathepsin K-like [K01371; EC 3.4.22.38]
- CTSO (104371738): cathepsin O [K01374; EC 3.4.22.42]
- CTSD (104381609): cathepsin D [K01379; EC 3.4.23.5]
- APAF1 (104375931): apoptotic protease-activating factor [K02084]
- BCL2 (104384091): apoptosis regulator Bcl-2 [K02161]
- BCL2A1 (104377308): hematopoietic Bcl-2-related protein A1 [K02162]
- CASP3 (104382450): caspase-3 [K02187; EC 3.4.22.56]
- DFFA (104369679): DNA fragmentation factor, 45 kD, alpha subunit [K02310]
- DFFB (104369739): DNA fragmentation factor, 40 kD, beta subunit [K02311; EC 3.-.-.-]
- FADD (104370986): FAS-associated death domain protein [K02373]
- PTPN13 (104375105): tyrosine-protein phosphatase non-receptor type 13 [K02374]
- NFKB1 (104383994): nuclear factor NF-kappa-B p105 subunit [K02580]
- NGF (104383170): beta-nerve growth factor [K02582]
- PIK3R2 (104372178): phosphatidylinositol 3-kinase regulatory subunit beta-like [K02649]
- PIK3R1 (104374535): phosphatidylinositol 3-kinase regulatory subunit alpha isoform X1 [K02649]
- PIK3R3 (104382213): phosphatidylinositol 3-kinase regulatory subunit gamma [K02649]
- HRAS (104373936): GTPase HRas [K02833]
- RIPK1 (104373721): receptor-interacting serine/threonine-protein kinase 1 [K02861; EC 2.7.11.1]
- TNFRSF1A (104369634): tumor necrosis factor receptor superfamily member 1A [K03158]
- TRADD (104376178): tumor necrosis factor receptor type 1-associated DEATH domain protein [K03171]
- TRAF1 (104376451): TNF receptor-associated factor 1 [K03172]
- TRAF2 (104383777): TNF receptor-associated factor 2 [K03173; EC 2.3.2.27]
- EIF2S1 (104372030): eukaryotic translation initiation factor 2 subunit 1 [K03237]
- 104376259: LOW QUALITY PROTEIN: calpain-2 catalytic subunit-like [K03853; EC 3.4.22.53]
- RAF1 (104377130): RAF proto-oncogene serine/threonine-protein kinase [K04366; EC 2.7.11.1]
- MAP2K1 (104376605): LOW QUALITY PROTEIN: dual specificity mitogen-activated protein kinase kinase 1 [K04368; EC 2.7.12.2]
- MAP2K2 (104376146): LOW QUALITY PROTEIN: dual specificity mitogen-activated protein kinase kinase 2-like [K04369; EC 2.7.12.2]
- MAPK1 (104379055): LOW QUALITY PROTEIN: mitogen-activated protein kinase 1-like [K04371; EC 2.7.11.24]
- ATF4 (104375020): cyclic AMP-dependent transcription factor ATF-4 [K04374]
- FASLG (104381056): tumor necrosis factor ligand superfamily member 6 [K04389]
- FAS (104377892): tumor necrosis factor receptor superfamily member 6 [K04390]
- CASP6 (104373082): caspase-6 [K04396; EC 3.4.22.59]
- CASP7 (104370813): caspase-7-like [K04397; EC 3.4.22.60]
- CASP8 (104375427): caspase-8 [K04398; EC 3.4.22.61]
- CASP9 (104372840): caspase-9 [K04399; EC 3.4.22.62]
- CASP10 (104375287): caspase-10-like [K04400; EC 3.4.22.63]
- GADD45G (104375824): growth arrest and DNA damage-inducible protein GADD45 gamma [K04402]
- MAPK9 (104377774): LOW QUALITY PROTEIN: mitogen-activated protein kinase 9 [K04440; EC 2.7.11.24]
- MAPK10 (104379231): mitogen-activated protein kinase 10-like [K04440; EC 2.7.11.24]
- MAPK8 (104379494): mitogen-activated protein kinase 8 isoform X1 [K04440; EC 2.7.11.24]
- JUN (104371575): LOW QUALITY PROTEIN: transcription factor AP-1-like [K04448]
- AKT1 (104374433): RAC-alpha serine/threonine-protein kinase isoform X1 [K04456; EC 2.7.11.1]
- AKT3 (104380196): RAC-gamma serine/threonine-protein kinase isoform X1 [K04456; EC 2.7.11.1]
- MAP3K14 (104382672): LOW QUALITY PROTEIN: mitogen-activated protein kinase kinase kinase 14 [K04466; EC 2.7.11.25]
- CHUK (104380199): LOW QUALITY PROTEIN: inhibitor of nuclear factor kappa-B kinase subunit alpha [K04467; EC 2.7.11.10]
- BCL2L1 (104377586): LOW QUALITY PROTEIN: bcl-2-like protein 1 [K04570]
- TNFSF10 (104370091): tumor necrosis factor ligand superfamily member 10-like [K04721]
- 104371771: tumor necrosis factor receptor superfamily member 10A/B [K04722]
- CFLAR (104372721): CASP8 and FADD-like apoptosis regulator [K04724]
- XIAP (104371198): E3 ubiquitin-protein ligase XIAP [K04725; EC 2.3.2.27]
- BID (104373780): BH3 interacting domain death agonist [K04726]
- AIFM1 (104382534): apoptosis-inducing factor 1 [K04727; EC 1.-.-.-]
- ATM (104380660): LOW QUALITY PROTEIN: serine-protein kinase ATM-like [K04728; EC 2.7.11.1]
- NFKBIA (104380131): NF-kappa-B inhibitor alpha [K04734]
- ITPR1 (104377352): inositol 1,4,5-trisphosphate receptor type 1 isoform X1 [K04958]
- ITPR2 (104374801): inositol 1,4,5-triphosphate receptor type 2 [K04959]
- ITPR3 (104378141): inositol 1,4,5-trisphosphate receptor type 3 [K04960]
- ACTB (104371012): actin, cytoplasmic 1 isoform X1 [K05692]
- 104374637: actin, cytoplasmic type 5 isoform X1 [K05692]
- SPTAN1 (104380716): spectrin alpha, non-erythrocytic (fodrin) [K06114]
- PDPK1 (104370151): 3-phosphoinositide-dependent protein kinase 1 [K06276; EC 2.7.11.1]
- IKBKB (104374606): inhibitor of nuclear factor kappa-B kinase subunit beta [K07209; EC 2.7.11.10]
- 104372533: tubulin alpha-8 chain [K07374]
- TUBA8 (104380587): tubulin alpha-8 chain [K07374]
- 104380588: LOW QUALITY PROTEIN: tubulin alpha-8 chain-like [K07374]
- 104384071: LOW QUALITY PROTEIN: tubulin alpha-3 chain-like [K07374]
- 104373746: LOW QUALITY PROTEIN: lamin-L(III)-like [K07611]
- KRAS (104373851): GTPase KRas isoform X1 [K07827]
- NRAS (104381249): GTPase NRas [K07828]
- CTSZ (104370755): cathepsin Z [K08568; EC 3.4.18.1]
- BIRC5 (104382815): baculoviral IAP repeat-containing protein 5 [K08731]
- CYCS (104378398): cytochrome c [K08738]
- ERN1 (104374254): serine/threonine-protein kinase/endoribonuclease IRE1 [K08852; EC 2.7.11.1, 3.1.26.-]
- EIF2AK3 (104381011): eukaryotic translation initiation factor 2-alpha kinase 3 [K08860; EC 2.7.11.1]
- PIDD1 (104376601): leucine-rich repeats and death domain-containing protein [K10130]
- DIABLO (104371037): LOW QUALITY PROTEIN: diablo homolog, mitochondrial [K10522]
- PARP4 (104380398): protein mono-ADP-ribosyltransferase 3/4 [K10798; EC 2.4.2.-]
- PARP3 (104381992): protein mono-ADP-ribosyltransferase 3/4 [K10798; EC 2.4.2.-]
- LMNA (104379050): lamin A/C [K12641]
- BAK1 (104381383): LOW QUALITY PROTEIN: bcl-2 homologous antagonist/killer [K14021]
- BIRC2 (104370012): inhibitor of apoptosis protein [K16060]
- PARP1 (104371514): poly [ADP-ribose] polymerase 1 [K24070; EC 2.4.2.30]
